Glycolysis / Gluconeogenesis in unclassified Clostridium (metagenomic species pangenome msp_1353)
Subsystem of Gut microbiome atlas model msp_1353, a genome-scale metabolic model of unclassified Clostridium (metagenomic species pangenome msp_1353). It holds 15 reactions.
The model file names no subsystems; reactions are grouped by the subsystem or pathway that their identifiers have in BiGG, VMH, KEGG or MetaCyc, so a group may be only a fragment of its pathway.

1. ATP:pyruvate O2-phosphotransferase (rxn00148), EC 2.7.1.40
   ADP + Phosphoenolpyruvate → ATP + Pyruvate  (cytosol)

2. (S)-Lactate:NAD+ oxidoreductase (rxn00499), EC 1.1.1.27
   NADH + Pyruvate + H+ → NAD + L-Lactate  (cytosol)

3. pyruvate:ferredoxin 2-oxidoreductase (CoA-acetylating) (rxn13974), EC 1.2.7.1
   CoA + Pyruvate + 2 Oxidizedferredoxin → CO2 + Acetyl-CoA + 2 H+ + 2 Reducedferredoxin  (cytosol)

4. Acetate:CoA ligase (ADP-forming) (rxn00172), EC 6.2.1.13
   ATP + CoA + Acetate ⇌ ADP + Phosphate + Acetyl-CoA  (cytosol)

5. Ethanol:NADP+ oxidoreductase (rxn00536), EC 1.1.1.2, 1.1.1.71
   NADP + Ethanol ⇌ NADPH + H+ + Acetaldehyde  (cytosol)

6. Acetaldehyde:NAD+ oxidoreductase (rxn00506), EC 1.2.1.3, 1.2.1.5
   H2O + NAD + Acetaldehyde → NADH + Acetate + 2 H+  (cytosol)

7. Ethanol:NAD+ oxidoreductase (rxn00543), EC 1.1.1.1, 1.1.1.71
   NAD + Ethanol ⇌ NADH + H+ + Acetaldehyde  (cytosol)

8. alpha-D-Glucose 1-phosphate 1,6-phosphomutase (rxn00704), EC 5.4.2.2, 5.4.2.5
   Glucose-1-phosphate ⇌ D-glucose-6-phosphate  (cytosol)

9. alpha-D-Glucose 6-phosphate ketol-isomerase (rxn01977), EC 5.1.3.15, 5.3.1.9
   D-glucose-6-phosphate ⇌ beta-D-Glucose 6-phosphate  (cytosol)

10. beta-D-Glucose 6-phosphate ketol-isomerase (rxn02380), EC 5.3.1.9
   beta-D-Glucose 6-phosphate ⇌ D-fructose-6-phosphate  (cytosol)

11. D-Glyceraldehyde-3-phosphate ketol-isomerase (rxn00747), EC 5.3.1.1
   Glyceraldehyde3-phosphate ⇌ Glycerone-phosphate  (cytosol)

12. ATP:3-phospho-D-glycerate 1-phosphotransferase (rxn01100), EC 2.7.2.3
   ADP + 1,3-Bisphospho-D-glycerate → ATP + H+ + 3-Phosphoglycerate  (cytosol)

13. 2-Phospho-D-glycerate 2,3-phosphomutase (rxn01106), EC 5.4.2.1, 5.4.2.4
   2-Phospho-D-glycerate ⇌ 3-Phosphoglycerate  (cytosol)

14. alpha-D-Glucose 1-epimerase (rxn01171), EC 5.1.3.3
   D-Glucose ⇌ beta-D-Glucose  (cytosol)

15. ATP:D-glucose 6-phosphotransferase (rxn01169), EC 2.7.1.1, 2.7.1.2
   ATP + beta-D-Glucose → ADP + beta-D-Glucose 6-phosphate  (cytosol)